Organism: Thiorhodococcus minor. Proteins placed by automatic annotation (unreviewed entries).

Sub-pathway: thiamine phosphate from 4-amino-2-methyl-5-diphosphomethylpyrimidine and 4-methyl-5-(2-phosphoethyl)-thiazole
Step 1 of 1: thiamine phosphate synthase (EC 2.5.1.3). Genes: thiE (G3446_22060, A0A6M0K5E9)
  4-methyl-5-(2-phosphooxyethyl)-thiazole + 4-amino-2-methyl-5-(diphosphooxymethyl)pyrimidine + H(+) = thiamine phosphate + diphosphate [RHEA:22328]
  2-(2-carboxy-4-methylthiazol-5-yl)ethyl phosphate + 4-amino-2-methyl-5-(diphosphooxymethyl)pyrimidine + 2 H(+) = thiamine phosphate + CO2 + diphosphate [RHEA:47848]
  2-[(2R,5Z)-2-carboxy-4-methylthiazol-5(2H)-ylidene]ethyl phosphate + 4-amino-2-methyl-5-(diphosphooxymethyl)pyrimidine + 2 H(+) = thiamine phosphate + CO2 + diphosphate [RHEA:47844]

Sub-pathway: thiamine diphosphate from thiamine phosphate
Step 1 of 1: thiamine-phosphate kinase (EC 2.7.4.16). Genes: thiL (G3446_11345, A0A6M0JY82)
  thiamine phosphate + ATP = thiamine diphosphate + ADP [RHEA:15913]

Not placed at a step:
Member: phosphomethylpyrimidine synthase (EC 4.1.99.17). Genes: thiC (G3446_12540, A0A6M0K2A3)
  5-amino-1-(5-phospho-beta-D-ribosyl)imidazole + S-adenosyl-L-methionine = 4-amino-2-methyl-5-(phosphooxymethyl)pyrimidine + CO + 5'-deoxyadenosine + formate + L-methionine + 3 H(+) [RHEA:24840]
Member: thiazole synthase (EC 2.8.1.10). Genes: thiG (G3446_04970, A0A6M0JVP8)
  [ThiS sulfur-carrier protein]-C-terminal-Gly-aminoethanethioate + 2-iminoacetate + 1-deoxy-D-xylulose 5-phosphate = [ThiS sulfur-carrier protein]-C-terminal Gly-Gly + 2-[(2R,5Z)-2-carboxy-4-methylthiazol-5(2H)-ylidene]ethyl phosphate + 2 H2O + H(+) [RHEA:26297]
Other members. Genes: thiO (G3446_06960, A0A6M0JVT4), G3446_22065 (A0A6M0K401)

Pathway: thiamine diphosphate biosynthesis (cofactor biosynthesis) in Thiorhodococcus minor.
